A KEGG organism pathway
Organism: Bacteriovorax stolpii (Prokaryotes > Bacteria > Bdellovibrionota > Bacteriovorax)
Projected from a reference pathway through KEGG orthologs, so not all of it need apply to this organism.

Reactions
- 5-Carboxy-2-pentenoyl-CoA => (3S)-3-Hydroxyadipyl-CoA. 5-Carboxy-2-pentenoyl-CoA + H2O <=> (3S)-3-Hydroxyadipyl-CoA (R06942, EC 4.2.1.17). Catalysed by enoyl-CoA hydratase: C0V70_08125; 3-hydroxyacyl-CoA dehydrogenase / enoyl-CoA hydratase / 3-hydroxybutyryl-CoA epimerase: C0V70_09645.
- (3S)-3-Hydroxyadipyl-CoA => 3-Oxoadipyl-CoA. (3S)-3-Hydroxyadipyl-CoA + NAD+ <=> 3-Oxoadipyl-CoA + NADH + H+ (R06941, EC 1.1.1.35). Catalysed by 3-hydroxyacyl-CoA dehydrogenase / enoyl-CoA hydratase / 3-hydroxybutyryl-CoA epimerase: C0V70_09645.

Name of this pathway: Caprolactam degradation - Bacteriovorax stolpii
KEGG pathway bsto00930
Class: Metabolism > Xenobiotics biodegradation and metabolism
